Glutathione metabolism in Crucibulum laeve

Class: Sulfur metabolism. Proteins placed by automatic annotation (unreviewed entries).

Member: glutathione gamma-glutamate hydrolase (EC 3.4.19.13); gamma-glutamyltransferase (EC 2.3.2.2). Genes: BDQ12DRAFT_641538 (A0A5C3MGZ6)
  an S-substituted glutathione + H2O = an S-substituted L-cysteinylglycine + L-glutamate [RHEA:59468]
  an N-terminal (5-L-glutamyl)-[peptide] + an alpha-amino acid = 5-L-glutamyl amino acid + an N-terminal L-alpha-aminoacyl-[peptide] [RHEA:23904]
  glutathione + H2O = L-cysteinylglycine + L-glutamate [RHEA:28807]
